Organism: Gossypium darwinii. Proteins placed by automatic annotation (unreviewed entries).

Member: tRNA carboxymethyluridine synthase (EC 2.3.1.311). Genes: ES288_D11G042400v1 (A0A5D2AFY0), ES288_D07G063900v1 (A0A5D2BX52), ES288_A11G042900v1 (A0A5D2EH96), ES288_A07G063200v1 (A0A5D2FSS5)
  uridine(34) in tRNA + acetyl-CoA + S-adenosyl-L-methionine + H2O = 5-(carboxymethyl)uridine(34) in tRNA + 5'-deoxyadenosine + L-methionine + CoA + 2 H(+) [RHEA:61020]
Other members. Genes: ES288_D12G059100v1 (A0A5D2A559), ES288_D12G095800v1 (A0A5D2A6H0), ES288_D11G096800v1 (A0A5D2AI40), ES288_D11G193600v1 (A0A5D2AMH7), ES288_D10G276600v1 (A0A5D2B2R7), ES288_D06G217000v1 (A0A5D2CC86), NCS6 (ES288_D05G200200v1, A0A5D2CHP0), ES288_D03G000500v1 (A0A5D2D0W8), ES288_A12G057600v1 (A0A5D2E6G8), ES288_A12G092800v1 (A0A5D2E7W6), ES288_A11G097000v1 (A0A5D2EJ32), ES288_A11G096500v1 (A0A5D2EJF9), ES288_A11G190000v1 (A0A5D2ELA7), ES288_A10G263000v1 (A0A5D2F473), ES288_A09G001400v1 (A0A5D2F5F9), ES288_A09G292200v1 (A0A5D2FFT2), ES288_A06G001300v1 (A0A5D2G1L4), ES288_A06G206500v1 (A0A5D2G8R9), NCS6 (ES288_A05G193400v1, A0A5D2GH84), ES288_A01G261900v1 (A0A5D2HQS2), ES288_A01G262900v1 (A0A5D2HQW8)

Pathway: 5-methoxycarbonylmethyl-2-thiouridine-tRNA biosynthesis (trna modification) in Gossypium darwinii.
